Dioxin degradation - Abyssibius alkaniclasticus
KEGG pathway aalk00621
Organism: Abyssibius alkaniclasticus (Prokaryotes > Bacteria > Alphaproteobacteria > Abyssibius)
Derived from the reference map by orthology, which does not show that the pathway is active here.
Only part of this genome's gene assignments is listed here.
Class: Metabolism > Xenobiotics biodegradation and metabolism

Dioxins and dioxin-like compounds, including PCDDs, PCDFs and PCBs, are persistent organic pollutants (POPs) that are resistant to environmental degradation. However, POPs can be degraded by certain microorganisms with acquisition of a novel set of enzymes, such as biphenyl degradation by Paraburkholderia xenovorans LB400 involving four novel enzymes encoded in operon-like structures. DDT, another POP, and carbazol are also known to be degraded in similar pathways.

Reactions:
- 4-Hydroxy-2-oxopentanoate => Pyruvate + Acetaldehyde. Acetaldehyde + Pyruvate <=> 4-Hydroxy-2-oxopentanoate (R00750, EC 4.1.3.39). Catalysed by 4-hydroxy 2-oxovalerate aldolase: dmpG (LGT41_0005350).
- Acetaldehyde => Acetyl-CoA. Acetaldehyde + CoA + NAD+ <=> Acetyl-CoA + NADH + H+ (R00228, EC 1.2.1.10). Catalysed by acetaldehyde dehydrogenase: LGT41_0005355.
